L-proline biosynthesis in Flexibacter flexilis DSM 6793

Class: Amino-acid biosynthesis. Proteins placed by automatic annotation (unreviewed entries).

Sub-pathway: L-proline from L-glutamate 5-semialdehyde
Step 1 of 1: pyrroline-5-carboxylate reductase (EC 1.5.1.2). Genes: proC (SAMN05421780_10591, A0A1I1ITR8)
  L-proline + NADP(+) = (S)-1-pyrroline-5-carboxylate + NADPH + 2 H(+) [RHEA:14109]
  L-proline + NAD(+) = (S)-1-pyrroline-5-carboxylate + NADH + 2 H(+) [RHEA:14105]

Not placed at a step:
Other members. Genes: SAMN05421780_10423 (A0A1I1HML3)
